N-acetylmuramate degradation in Ornithinibacillus halophilus

Class: Amino-sugar metabolism. Proteins placed by automatic annotation (unreviewed entries).

Member: N-acetylmuramic acid 6-phosphate etherase (EC 4.2.1.126). Genes: murQ (SAMN05216225_10359, A0A1M5K297)
  N-acetyl-D-muramate 6-phosphate + H2O = N-acetyl-D-glucosamine 6-phosphate + (R)-lactate [RHEA:26410]
